EMBL GEMs Sulfurovum lithotrophicum ATCC BAA 797: Threonine and Lysine Metabolism
Organism: Sulfurovum lithotrophicum ATCC BAA 797
12 reactions and 15 genes.
The model file names no subsystems; reactions are grouped by the subsystem or pathway that their identifiers have in BiGG, VMH, KEGG or MetaCyc, so a group may be only a fragment of its pathway.

1. Aspartate kinase (ASPK), EC 2.7.2.4
   L-Aspartate + ATP ⇌ 4-Phospho-L-aspartate + ADP  (cytosol)
   Genes: WP_046551554.1

2. Aspartate-semialdehyde dehydrogenase (ASAD), EC 1.2.1.11
   L-Aspartate 4-semialdehyde + Nicotinamide adenine dinucleotide phosphate + Phosphate ⇌ 4-Phospho-L-aspartate + H+ + Nicotinamide adenine dinucleotide phosphate - reduced  (cytosol)
   Genes: WP_046550695.1

3. Homoserine dehydrogenase (NADPH) (HSDy), EC 1.1.1.3
   L-Homoserine + Nicotinamide adenine dinucleotide phosphate ⇌ L-Aspartate 4-semialdehyde + H+ + Nicotinamide adenine dinucleotide phosphate - reduced  (cytosol)
   Genes: WP_046551727.1

4. Dihydrodipicolinate synthase (DHDPS)
   L-Aspartate 4-semialdehyde + Pyruvate → 2,3-Dihydrodipicolinate + H+ + 2 H2O  (cytosol)
   Genes: WP_046551349.1

5. Dihydrodipicolinate reductase (NADPH) (DHDPRy), EC 1.3.1.26
   2,3-Dihydrodipicolinate + H+ + Nicotinamide adenine dinucleotide phosphate - reduced → Nicotinamide adenine dinucleotide phosphate + 2,3,4,5-Tetrahydrodipicolinate  (cytosol)
   Genes: WP_046551717.1

6. Tetrahydrodipicolinate succinylase (THDPS), EC 2.3.1.117
   H2O + Succinyl-CoA + 2,3,4,5-Tetrahydrodipicolinate → Coenzyme A + N-Succinyl-2-L-amino-6-oxoheptanedioate  (cytosol)
   Genes: WP_046551299.1

7. Succinyldiaminopimelate transaminase (SDPTA), EC 2.6.1.17
   2-Oxoglutarate + N-Succinyl-LL-2,6-diaminoheptanedioate ⇌ L-Glutamate + N-Succinyl-2-L-amino-6-oxoheptanedioate  (cytosol)
   Genes: WP_046551432.1 or WP_046551595.1

8. Homoserine kinase (HSK), EC 2.7.1.39
   ATP + L-Homoserine → ADP + H+ + O-Phospho-L-homoserine  (cytosol)
   Genes: WP_046550423.1

9. Threonine synthase (THRS), EC 4.2.3.1
   H2O + O-Phospho-L-homoserine → Phosphate + L-Threonine  (cytosol)
   Genes: WP_046550687.1

10. Succinyl-diaminopimelate desuccinylase (SDPDS), EC 3.5.1.18
   H2O + N-Succinyl-LL-2,6-diaminoheptanedioate → LL-2,6-Diaminoheptanedioate + Succinate  (cytosol)
   Genes: WP_046550742.1 or WP_046551527.1

11. Diaminopimelate epimerase (DAPE), EC 5.1.1.7
   LL-2,6-Diaminoheptanedioate ⇌ Meso-2,6-Diaminoheptanedioate  (cytosol)
   Genes: WP_046551896.1

12. Diaminopimelate decarboxylase (DAPDC), EC 4.1.1.20
   Meso-2,6-Diaminoheptanedioate + H+ → CO2 + L-Lysine  (cytosol)
   Genes: WP_046550383.1 or WP_046550504.1

Genes: WP_046550695.1, WP_046551554.1, WP_046550383.1, WP_046550504.1, WP_046551896.1, WP_046551717.1, WP_046551349.1, WP_046551727.1, WP_046550423.1, WP_046550742.1, WP_046551527.1, WP_046551432.1, WP_046551595.1, WP_046551299.1, WP_046550687.1